A KEGG organism pathway
Organism: Oncorhynchus masou masou (cherry salmon) (Eukaryotes > Animals > Fishes > other Teleostei)
Derived from the reference map by orthology, which does not show that the pathway is active here.

## Reactions
  Ammonia => Carbamoyl phosphate. 2 ATP + Ammonia + CO2 + H2O <=> 2 ADP + Orthophosphate + Carbamoyl phosphate (R00149, EC 6.3.4.16). Catalysed by carbamoyl-phosphate synthase (ammonia): cps1 (135519281).
  Ammonia => L-Glutamine. ATP + L-Glutamate + Ammonia <=> ADP + Orthophosphate + L-Glutamine (R00253, EC 6.3.1.2). Catalysed by glutamine synthetase: glulb (135513075), 135513309, 135517934, 135556253, 135558765.
  L-Glutamate <=> Ammonia. L-Glutamate + NAD+ + H2O <=> 2-Oxoglutarate + Ammonia + NADH + H+ (R00243, EC 1.4.1.3). Catalysed by glutamate dehydrogenase (NAD(P)+): 135505161, 135510929, 135512388, 135523808.
  L-Glutamate <=> Ammonia. L-Glutamate + NADP+ + H2O <=> 2-Oxoglutarate + Ammonia + NADPH + H+ (R00248, EC 1.4.1.3). Catalysed by glutamate dehydrogenase (NAD(P)+): 135505161, 135510929, 135512388, 135523808.
  CO2 => HCO3-. HCO3- + H+ <=> CO2 + H2O (R10092, EC 4.2.1.1). Catalysed by carbonic anhydrase: ca6 (135503890), 135505063, 135509484, 135515178, car15 (135517843), 135520680, 135521823, 135524518, 135527710, ca12 (135555180), ca7 (135557777), 135558609; carbonic anhydrase 2: cahz (135513796), 135517416, 135558723; carbonic anhydrase 4: 135507773, 135510991, 135510994, 135545059, 135548754, 135551047, 135552914, 135556004.

This pathway is Nitrogen metabolism - Oncorhynchus masou masou (cherry salmon).
KEGG pathway omm00910
Class: Metabolism > Energy metabolism

The biological process of the nitrogen cycle is a complex interplay among different microorganisms catalyzing different reactions, where nitrogen is found in various oxidation states ranging from +5 in nitrate to -3 in ammonia. The core nitrogen cycle involves four reduction pathways and two oxidation pathways. Nitrogen fixation is the process of reducing atmospheric molecular nitrogen to ammonia, a biologically useful reduced form incorporated into amino acids and other vital compounds. The ability of fixing atmospheric nitrogen by the nitrogenase enzyme complex is present in restricted prokaryotes (diazotrophs). The other reduction pathways are assimilatory nitrate reduction and dissimilatory nitrate reduction both for conversion to ammonia, and denitrification. Denitrification is a respiration in which nitrate or nitrite is reduced as a terminal electron acceptor under low oxygen or anoxic conditions, producing gaseous nitrogen compounds (N2, NO and N2O) to the atmosphere. The two oxidation pathways are nitrification and anaerobic ammonium oxidation (anammox). Nitrification is the oxidation of ammonia (NH3) with oxygen into nitrite followed by the oxidation of nitrite into nitrate. The first step is performed by ammonia-oxidizing microorganisms (e.g., Nitrosomonas and Nitrosococcus) and the second step by nitrite-oxidizing microorganisms (e.g., Nitrobacter). Anammox is a biochemical process of oxidizing ammonium (NH4+) into dinitrogen gas (N2) using nitrite as an electron acceptor. It occurs in the anammoxosome, a membrane bound compartment inside the cytoplasm, of anammox bacteria (e.g., Planctomycetes).
